Aminoacyl-tRNA synthetases in Rhodothermaceae bacterium RA

Genome GCA_001518995.2 (Other_Bacteria); 20 of 26 orthologous groups present.

- AlaS, Alanyl-tRNA synthetase (COG0013; EC 6.1.1.7): AWN76_003735 (ARA92366.1, 950 aa)
- AsnS, Aspartyl/asparaginyl-tRNA synthetase (COG0017; EC 6.1.1.22): AWN76_006870 (ARA92911.1, 499 aa)
- ArgS, Arginyl-tRNA synthetase (COG0018; EC 6.1.1.19): AWN76_010825 (ARA93601.1, 585 aa)
- AspS, Aspartyl-tRNA synthetase (COG0173; EC 6.1.1.12): AWN76_016050 (ARA94521.1, 618 aa)
- CysS, Cysteinyl-tRNA synthetase (COG0215; EC 6.1.1.16): AWN76_017010 (ARA94684.1, 509 aa)
- GatA, Asp-tRNAAsn/Glu-tRNAGln amidotransferase A subunit or related amidase (COG0154; EC 6.3.5.7): AWN76_004730 (ARA92544.1, 544 aa), AWN76_008430 (ARA95079.1, 477 aa), AWN76_009520 (ARA93369.1, 491 aa)
- GatB, Asp-tRNAAsn/Glu-tRNAGln amidotransferase B subunit (COG0064): AWN76_000280 (ARA94965.1, 497 aa)
- GatC, Asp-tRNAAsn/Glu-tRNAGln amidotransferase C subunit (COG0721): AWN76_007360 (ARA92993.1, 95 aa)
- GRS1, Glycyl-tRNA synthetase (COG0423; EC 6.1.1.14): AWN76_009420 (ARA93355.1, 479 aa)
- HisS, Histidyl-tRNA synthetase (COG0124; EC 6.1.1.21): AWN76_000795 (ARA91847.1, 436 aa)
- IleS, Isoleucyl-tRNA synthetase (COG0060; EC 6.1.1.5): AWN76_018515 (ARA94951.1, 1063 aa)
- LysU, Lysyl-tRNA synthetase (class II) (COG1190; EC 6.1.1.6): AWN76_010540 (ARA93553.1, 528 aa)
- MetG, Methionyl-tRNA synthetase (COG0143; EC 6.1.1.10): AWN76_004620 (ARA92523.1, 702 aa)
- PheS, Phenylalanyl-tRNA synthetase alpha subunit (COG0016; EC 6.1.1.20): AWN76_016600 (ARA94613.1, 336 aa)
- PheT, Phenylalanyl-tRNA synthetase beta subunit (COG0072; EC 6.1.1.20): AWN76_016605 (ARA94614.1, 826 aa)
- ProS, Prolyl-tRNA synthetase (COG0442; EC 6.1.1.15): AWN76_016525 (ARA94601.1, 495 aa)
- SerS, Seryl-tRNA synthetase (COG0172; EC 6.1.1.11): AWN76_002120 (ARA92083.1, 426 aa)
- TrpS, Tryptophanyl-tRNA synthetase (COG0180; EC 6.1.1.2): AWN76_006065 (ARA92769.1, 358 aa)
- TyrS, Tyrosyl-tRNA synthetase (COG0162; EC 6.1.1.1): AWN76_000145 (ARA91730.1, 407 aa)
- ValS, Valyl-tRNA synthetase (COG0525; EC 6.1.1.9): AWN76_007525 (ARA93020.1, 902 aa)
Not found in this genome: GlyS (COG0751), GlyQ (COG0752), LeuS (COG0495), LysS (COG1384), SepRS (COG2024), ThrS (COG0441)
